# amino acid metabolism > synthesis > serine-glycine-cysteine group > glycine

Organism: Eucalyptus grandis
Source: MapMan bin assignment (MapMan 3, Phytozome 201)

amino acid metabolism > synthesis > serine-glycine-cysteine group > glycine > sarcosine oxidase (3):
LOC104438385, LOC104438387, LOC104438386

amino acid metabolism > synthesis > serine-glycine-cysteine group > glycine (1):
glycine

Identifier: 13.1.5.2
Parent bin: amino acid metabolism > synthesis > serine-glycine-cysteine group
Child terms with annotated genes: amino acid metabolism > synthesis > serine-glycine-cysteine group > glycine > sarcosine oxidase (3); amino acid metabolism > synthesis > serine-glycine-cysteine group > glycine (1)
